UDP-alpha-D-glucuronate biosynthesis in Paraglaciecola arctica BSs20135

Class: Nucleotide-sugar biosynthesis. Proteins placed by automatic annotation (unreviewed entries).

Sub-pathway: UDP-alpha-D-glucuronate from UDP-alpha-D-glucose
Step 1 of 1: UDP-glucose 6-dehydrogenase (EC 1.1.1.22). Genes: tuaD (GARC_2842, K6YNS4)
  UDP-alpha-D-glucose + 2 NAD(+) + H2O = UDP-alpha-D-glucuronate + 2 NADH + 3 H(+) [RHEA:23596]
